Pathway: Biosynthesis of siderophore group nonribosomal peptides - Salmonella sp. SSDFZ69
KEGG pathway salz01053
Organism: Salmonella sp. SSDFZ69 (Prokaryotes > Bacteria > Enterobacteria > Salmonella)
The steps and any description are KEGG's general ones. This genome's genes are matched to them by orthology.
Class: Metabolism > Metabolism of terpenoids and polyketides

Reactions
* Chorismate <=> Isochorismate (R01717, EC 5.4.4.2). Catalysed by isochorismate synthase: entC (EOS98_16150); menaquinone-specific isochorismate synthase: menF (EOS98_07495).
* Isochorismate => (2S,3S)-2,3-Dihydro-2,3-dihydroxybenzoate. Isochorismate + H2O <=> (2S,3S)-2,3-Dihydro-2,3-dihydroxybenzoate + Pyruvate (R03037, EC 3.3.2.1). Catalysed by bifunctional isochorismate lyase / aryl carrier protein: EOS98_16140.
* (2S,3S)-2,3-Dihydro-2,3-dihydroxybenzoate => 2,3-Dihydroxybenzoate. (2S,3S)-2,3-Dihydro-2,3-dihydroxybenzoate + NAD+ <=> 2,3-Dihydroxybenzoate + NADH + H+ (R01505, EC 1.3.1.28). Catalysed by 2,3-dihydro-2,3-dihydroxybenzoate dehydrogenase: dhbA (EOS98_16135).
* 2,3-Dihydroxybenzoate => Enterochelin. 6 ATP + 3 2,3-Dihydroxybenzoate + 3 L-Serine <=> Enterochelin + 6 AMP + 6 Diphosphate (R07644, EC 6.3.2.14). Catalysed by bifunctional isochorismate lyase / aryl carrier protein: EOS98_16140; enterobactin synthetase component D / holo-[acyl-carrier protein] synthase: entD (EOS98_16205); 2,3-dihydroxybenzoate---[aryl-carrier protein] ligase: EOS98_16145; L-serine---[L-seryl-carrier protein] ligase: entF (EOS98_16185).

Other genes on the map
* entH (EOS98_16130): proofreading thioesterase EntH [K24147]
